MapMan bin: Protein biosynthesis > ribosome biogenesis > large ribosomal subunit (LSU) > LSU proteome > component RPL31
Species: Quercus lobata
Database: MapMan bin assignment (PLAZA 5.0)
Identifier: 17.1.2.1.32
Parent bin: Protein biosynthesis > ribosome biogenesis > large ribosomal subunit (LSU) > LSU proteome

Genes assigned to this bin (5):
- LOC115975952 (60S ribosomal protein L31-like)
- LOC115987818 (60S ribosomal protein L31)
- QL02p017794
- QL02p017875
- QL04p005318
